Pyruvate fermentation to lactate in Amphiprion ocellaris

Class: Fermentation. Proteins placed by automatic annotation (unreviewed entries).

Sub-pathway: (S)-lactate from pyruvate
Step 1 of 1: L-lactate dehydrogenase (EC 1.1.1.27). Genes: LDHB (A0A3Q1AZ12), ENSAOCG00000019278.2 (A0A3Q1BJV0), ENSAOCG00000021688.2 (A0A3Q1BT20)
  (S)-lactate + NAD(+) = pyruvate + NADH + H(+) [RHEA:23444]
